Organism: Asparagus officinalis
Source: MapMan bin assignment (PLAZA 5.0)

Ring Complex (8):
evm.TU.AsparagusV1_08.3137.V1.1, evm.TU.AsparagusV1_06.481.V1.1, evm.TU.AsparagusV1_03.1963.V1.1, evm.TU.AsparagusV1_08.3608.V1.1, evm.TU.AsparagusV1_02.2091.V1.1, evm.TU.AsparagusV1_06.1145.V1.1, evm.TU.AsparagusV1_07.2198.V1.1, evm.TU.AsparagusV1_03.455.V1.1

Augmin Ring Complex recruiting complex (10):
evm.TU.AsparagusV1_02.964.V1.1, evm.TU.AsparagusV1_01.22.V1.1, evm.TU.AsparagusV1_10.914.V1.1, evm.TU.AsparagusV1_10.419.V1.1, evm.TU.AsparagusV1_06.1962.V1.1, evm.TU.AsparagusV1_05.3506.V1.1, evm.TU.AsparagusV1_04.2280.V1.1, evm.TU.AsparagusV1_07.2367.V1.1, evm.TU.AsparagusV1_02.987.V1.1, evm.TU.AsparagusV1_04.365.V1.1

CCT-interacting folding cofactor (1):
evm.TU.AsparagusV1_07.2285.V1.1

MapMan bin: Cytoskeleton organisation > microtubular network > microtubule Tubulin heterodimer formation
Identifier: 20.1.2
Parent bin: Cytoskeleton organisation > microtubular network
Child terms with annotated genes: Cytoskeleton organisation > microtubular network > microtubule Tubulin heterodimer formation > gamma-Tubulin Ring Complex (gamma-TuRC) (8); Cytoskeleton organisation > microtubular network > microtubule Tubulin heterodimer formation > Augmin gamma-Tubulin Ring Complex recruiting complex (10); Cytoskeleton organisation > microtubular network > microtubule Tubulin heterodimer formation > CCT-interacting tubulin folding cofactor (PLP3) (1)
